L-methionine biosynthesis via salvage pathway in Saccharothrix tamanrassetensis

Class: Amino-acid biosynthesis. Proteins placed by automatic annotation (unreviewed entries).

Sub-pathway: L-methionine from S-methyl-5-thio-alpha-D-ribose 1-phosphate
Step 2 of 6: methylthioribulose 1-phosphate dehydratase (EC 4.2.1.109). Genes: mtnB (FHS29_004105, A0A841CKC6)
  5-(methylsulfanyl)-D-ribulose 1-phosphate = 5-methylsulfanyl-2,3-dioxopentyl phosphate + H2O [RHEA:15549]
Step 3 of 6: acireductone synthase (EC 3.1.3.77). Genes: mtnC (FHS29_004104, A0A841CJP2)
  5-methylsulfanyl-2,3-dioxopentyl phosphate + H2O = 1,2-dihydroxy-5-(methylsulfanyl)pent-1-en-3-one + phosphate [RHEA:21700]
Step 5 of 6: acireductone dioxygenase (Fe(2+)-requiring) (EC 1.13.11.54); acireductone dioxygenase (Ni(2+)-requiring) (EC 1.13.11.53). Genes: mtnD (FHS29_004106, A0A841CJ84)
  1,2-dihydroxy-5-(methylsulfanyl)pent-1-en-3-one + O2 = 4-methylsulfanyl-2-oxobutanoate + formate + 2 H(+) [RHEA:24504]
  1,2-dihydroxy-5-(methylsulfanyl)pent-1-en-3-one + O2 = 3-(methylsulfanyl)propanoate + CO + formate + 2 H(+) [RHEA:14161]
